Pathway: Nicotinate and nicotinamide metabolism - Vulcanisaeta distributa
KEGG pathway vdi00760
Organism: Vulcanisaeta distributa (Prokaryotes > Archaea > Thermoproteota > Vulcanisaeta)
Derived from the reference map by orthology, which does not show that the pathway is active here.
Class: Metabolism > Metabolism of cofactors and vitamins

## NAD biosynthesis, aspartate => quinolinate => NAD (module M00115, partly present)
1. L-Aspartate => Iminoaspartate. L-Aspartate + Oxygen <=> Iminoaspartate + Hydrogen peroxide (R00481, EC 1.4.3.16). Catalysed by L-aspartate oxidase: Vdis_0492.
2. Iminoaspartate => Quinolinate. Quinolinate + 2 H2O + Orthophosphate <=> Iminoaspartate + Glycerone phosphate (R04292, EC 2.5.1.72). Catalysed by quinolinate synthase: Vdis_0491.
3. Quinolinate => Nicotinate D-ribonucleotide. Nicotinate D-ribonucleotide + Diphosphate + CO2 <=> Quinolinate + 5-Phospho-alpha-D-ribose 1-diphosphate (R03348, EC 2.4.2.19). Catalysed by nicotinate-nucleotide pyrophosphorylase (carboxylating): Vdis_0493.
4. Nicotinate D-ribonucleotide <=> Deamino-NAD+. ATP + Nicotinate D-ribonucleotide <=> Diphosphate + Deamino-NAD+ (R03005, EC 2.7.7.1). Catalysed by nicotinamide-nucleotide adenylyltransferase: Vdis_0844, Vdis_1844.
5. Deamino-NAD+ => NAD+. ATP + Deamino-NAD+ + Ammonia <=> AMP + Diphosphate + NAD+ (R00189, EC 6.3.1.5). Catalysed by NAD+ synthase: Vdis_2025.

## Further reactions
* Maleic acid <=> Fumarate (R01087, EC 5.2.1.1). Catalysed by maleate isomerase: Vdis_0556.
* Nicotinate D-ribonucleotide <=> Nicotinate. Nicotinate D-ribonucleotide + Diphosphate + ADP + Orthophosphate <=> Nicotinate + 5-Phospho-alpha-D-ribose 1-diphosphate + ATP + H2O + H+ (R01724, EC 6.3.4.21). Catalysed by nicotinate phosphoribosyltransferase: Vdis_2534.
* Nicotinate D-ribonucleotide => Nicotinate D-ribonucleoside. Nicotinate D-ribonucleotide + H2O <=> Nicotinate D-ribonucleoside + Orthophosphate (R03346, EC 3.1.3.5). Catalysed by 5'/3'-nucleotidase: Vdis_1284.
* Nicotinamide D-ribonucleotide <=> NAD+. ATP + Nicotinamide D-ribonucleotide <=> Diphosphate + NAD+ (R00137, EC 2.7.7.1). Catalysed by nicotinamide-nucleotide adenylyltransferase: Vdis_0844, Vdis_1844.
* NAD+ => NADP+. ATP + NAD+ <=> ADP + NADP+ (R00104, EC 2.7.1.23). Catalysed by NAD+ kinase: Vdis_0538, Vdis_1260.
* NAD+ => Nicotinamide. NAD+ + Histone N6-acetyl-L-lysine + H2O <=> Nicotinamide + Histone-L-lysine + O-Acetyl-ADP-ribose + H+ (R10633, EC 2.3.1.286). Catalysed by NAD-dependent protein deacetylase/lipoamidase: Vdis_1017.
* NAD+ => Nicotinamide. NAD+ + Protein N6-acetyl-L-lysine + H2O <=> Nicotinamide + Protein lysine + O-Acetyl-ADP-ribose + H+ (R10634, EC 2.3.1.286). Catalysed by NAD-dependent protein deacetylase/lipoamidase: Vdis_1017.
* Nicotinamide D-ribonucleotide => Nicotinamide-beta-riboside. Nicotinamide D-ribonucleotide + H2O <=> Nicotinamide-beta-riboside + Orthophosphate (R02323, EC 3.1.3.5). Catalysed by 5'/3'-nucleotidase: Vdis_1284.
